Pathway: D-Amino acid metabolism - Azoarcus sp. DD4
KEGG pathway azr00470
Organism: Azoarcus sp. DD4 (Prokaryotes > Bacteria > Betaproteobacteria > Azoarcus)
The steps and any description are KEGG's general ones. This genome's genes are matched to them by orthology.
Class: Metabolism > Metabolism of other amino acids

[Reactions]
* D-Ornithine <=> 5-Amino-2-oxopentanoic acid. D-Ornithine + 2-Oxo acid <=> 5-Amino-2-oxopentanoic acid + D-Amino acid (R02459, EC 2.6.1.21). Catalysed by D-alanine transaminase: CJ010_01200.
* D-Arginine <=> 5-Guanidino-2-oxopentanoate. D-Arginine + 2-Oxo acid <=> 5-Guanidino-2-oxopentanoate + D-Amino acid (R02924, EC 2.6.1.21). Catalysed by D-alanine transaminase: CJ010_01200.
* L-Alanine <=> D-Alanine (R00401, EC 5.1.1.1). Catalysed by alanine racemase: alr (CJ010_24625).
* D-Alanine <=> Pyruvate. D-Alanine + 2-Oxoglutarate <=> Pyruvate + D-Glutamate (R01148, EC 2.6.1.21). Catalysed by D-alanine transaminase: CJ010_01200.
* D-Alanine => D-Alanyl-D-alanine. ATP + 2 D-Alanine <=> ADP + Orthophosphate + D-Alanyl-D-alanine (R01150, EC 6.3.2.4). Catalysed by D-alanine-D-alanine ligase: CJ010_05345.
* D-Alanine <=> Pyruvate. D-Amino acid + Pyruvate <=> 2-Oxo acid + D-Alanine (R01344, EC 2.6.1.21). Catalysed by D-alanine transaminase: CJ010_01200.
* L-Aspartate <=> D-Aspartate (R00491, EC 5.1.1.13). Catalysed by aspartate racemase: CJ010_15580.
* D-Glutamine => D-Glutamate. D-Glutamine + H2O <=> D-Glutamate + Ammonia (R01579, EC 3.5.1.38). Catalysed by glutamin-(asparagin-)ase: CJ010_02915.
* D-Glutamate => UDP-N-acetylmuramoyl-L-alanyl-D-glutamate. ATP + UDP-N-acetylmuramoyl-L-alanine + D-Glutamate <=> ADP + Orthophosphate + UDP-N-acetylmuramoyl-L-alanyl-D-glutamate (R02783, EC 6.3.2.9). Catalysed by UDP-N-acetylmuramoylalanine--D-glutamate ligase: murD (CJ010_05325).
* L-Glutamate <=> D-Glutamate (R00260, EC 5.1.1.3). Catalysed by glutamate racemase: CJ010_17335.
* D-Phenylalanine => Phenylpyruvate. D-Phenylalanine + H2O + Quinone <=> Phenylpyruvate + Ammonia + Hydroquinone (R01374, EC 1.4.5.1). Catalysed by D-amino-acid dehydrogenase: CJ010_05780, CJ010_24620.
* D-Phenylalanine <=> Phenylpyruvate. D-Phenylalanine + 2-Oxoglutarate <=> Phenylpyruvate + D-Glutamate (R01582, EC 2.6.1.21). Catalysed by D-alanine transaminase: CJ010_01200.
* LL-2,6-Diaminoheptanedioate <=> meso-2,6-Diaminoheptanedioate (R02735, EC 5.1.1.7). Catalysed by diaminopimelate epimerase: CJ010_03835.
* meso-2,6-Diaminoheptanedioate => L-Lysine. meso-2,6-Diaminoheptanedioate <=> L-Lysine + CO2 (R00451, EC 4.1.1.20). Catalysed by diaminopimelate decarboxylase: CJ010_20015, lysA (CJ010_22365).
* D-Lysine => 6-Amino-2-oxohexanoate. D-Lysine + 2-Oxo acid <=> 6-Amino-2-oxohexanoate + D-Amino acid (R02851, EC 2.6.1.21). Catalysed by D-alanine transaminase: CJ010_01200.

[Compounds on the reference map, across all species]
Pyruvate; L-Glutamate; 2-Oxoglutarate; Oxaloacetate; Glycine; L-Alanine; L-Lysine; L-Aspartate; L-Arginine; L-Glutamine; L-Serine; L-Methionine; L-Ornithine; L-Phenylalanine; Acetaldehyde; L-Cysteine; D-Alanine; Putrescine; L-Histidine; L-Proline; Phenylpyruvate; L-Threonine; D-Glutamate; D-Aspartate; 5-Aminopentanoate; 2,5-Dioxopentanoate; D-Ornithine; N-Acetyl-L-glutamate; LL-2,6-Diaminoheptanedioate; meso-2,6-Diaminoheptanedioate; UDP-N-acetylmuramoyl-L-alanyl-D-glutamate; D-Lysine; D-Serine; D-Proline; D-Arginine; D-Cysteine; D-Glutamine; D-Threonine; D-Methionine; D-Alanyl-D-alanine; 5-Amino-2-oxopentanoic acid; Hydroxyproline; 4-Methylthio-2-oxobutanoic acid; Bacitracin; Cadaverine; D-Lombricine; 5-Oxo-D-proline; D-Phenylalanine; N-Phospho-D-lombricine; 6-Amino-2-oxohexanoate; 2-Amino-4-oxopentanoic acid; cis-4-Hydroxy-D-proline; 1-Pyrroline-2-carboxylate; 5-Guanidino-2-oxopentanoate; 5-D-Glutamyl-D-glutamyl-peptide; (2R,4S)-2,4-Diaminopentanoate; O-D-Alanyl-poly(ribitol phosphate); 1-Pyrroline-4-hydroxy-2-carboxylate; D-Alanyl-alanyl-poly(glycerolphosphate); (2R,5S)-2,5-Diaminohexanoate; N-Acetyl-D-phenylalanine; 2-Amino-5-oxohexanoate; Linatine; 2-Oxo-4-hydroxy-5-aminovalerate; Pyrrole-2-carboxylate; D-Histidine; Staphylopine; (2S)-2-Amino-4-{[(1R)-1-carboxy-2-(1H-imidazol-4-yl)ethyl]amino}butanoate; N-Acetyl-D-glutamate

[Related pathways]
* Glycolysis / Gluconeogenesis; Citrate cycle (TCA cycle); Alanine, aspartate and glutamate metabolism; Glycine, serine and threonine metabolism; Cysteine and methionine metabolism; Lysine biosynthesis; Lysine degradation; Arginine and proline metabolism; Histidine metabolism; Phenylalanine metabolism; Peptidoglycan biosynthesis; Pyruvate metabolism
